Pathway: Chloroalkane and chloroalkene degradation - Stappia indica
KEGG pathway siw00625
Organism: Stappia indica (Prokaryotes > Bacteria > Alphaproteobacteria > Stappia)
Genes are placed on KEGG's reference pathway by orthology. The organism may not use every step.
Class: Metabolism > Xenobiotics biodegradation and metabolism

Reactions
Chloroacetaldehyde => Chloroacetic acid. Chloroacetaldehyde + NAD+ + H2O <=> Chloroacetic acid + NADH + H+ (R05286, EC 1.2.1.3). Catalysed by aldehyde dehydrogenase (NAD+): GH266_08445, GH266_14675.
Chloroacetic acid => Glycolate. Chloroacetic acid + H2O <=> Glycolate + Hydrochloric acid (R05287, EC 3.8.1.2, 3.8.1.3). Catalysed by 2-haloacid dehalogenase: GH266_16960, GH266_17665, GH266_21005; haloacetate dehalogenase: GH266_18315.
trans-3-Chloro-2-propene-1-ol => trans-3-Chloroallyl aldehyde. trans-3-Chloro-2-propene-1-ol + NAD+ <=> trans-3-Chloroallyl aldehyde + NADH + H+ (R05233, EC 1.1.1.1). Catalysed by alcohol dehydrogenase: GH266_08410; S-(hydroxymethyl)glutathione dehydrogenase / alcohol dehydrogenase: GH266_06445; alcohol dehydrogenase, propanol-preferring: GH266_22785.
trans-3-Chloroallyl aldehyde => trans-3-Chloroacrylic acid. trans-3-Chloroallyl aldehyde + H2O <=> trans-3-Chloroacrylic acid + 2 H+ (R05237, EC 1.2.1.3). Catalysed by aldehyde dehydrogenase (NAD+): GH266_08445, GH266_14675.
cis-3-Chloro-2-propene-1-ol => cis-3-Chloroallyl aldehyde. cis-3-Chloro-2-propene-1-ol + NAD+ <=> cis-3-Chloroallyl aldehyde + NADH + H+ (R05234, EC 1.1.1.1). Catalysed by alcohol dehydrogenase: GH266_08410; S-(hydroxymethyl)glutathione dehydrogenase / alcohol dehydrogenase: GH266_06445; alcohol dehydrogenase, propanol-preferring: GH266_22785.
cis-3-Chloroallyl aldehyde => cis-3-Chloroacrylic acid. cis-3-Chloroallyl aldehyde + H2O <=> cis-3-Chloroacrylic acid + 2 H+ (R05238, EC 1.2.1.3). Catalysed by aldehyde dehydrogenase (NAD+): GH266_08445, GH266_14675.
